A KEGG organism pathway
Organism: Bifidobacterium indicum (Prokaryotes > Bacteria > Actinomycetota > Bifidobacterium)
The steps and any description are KEGG's general ones. This genome's genes are matched to them by orthology.

Reaction sequence 1
(1) Pyruvate => (S)-2-Acetolactate. (S)-2-Acetolactate + CO2 <=> 2 Pyruvate (R00226, EC 2.2.1.6). Catalysed by acetolactate synthase I/II/III large subunit: BINDI_0220; acetolactate synthase I/III small subunit: BINDI_0219.
(2) (S)-2-Acetolactate <=> 3-Hydroxy-3-methyl-2-oxobutanoic acid (R05071, EC 1.1.1.86). Catalysed by ketol-acid reductoisomerase: BINDI_1333.
(3) 3-Hydroxy-3-methyl-2-oxobutanoic acid <=> (R)-2,3-Dihydroxy-3-methylbutanoate. (R)-2,3-Dihydroxy-3-methylbutanoate + NADP+ <=> 3-Hydroxy-3-methyl-2-oxobutanoic acid + NADPH + H+ (R04440, EC 1.1.1.86). Catalysed by ketol-acid reductoisomerase: BINDI_1333.
* Alternative to steps 2-3: (S)-2-Acetolactate => (R)-2,3-Dihydroxy-3-methylbutanoate. (R)-2,3-Dihydroxy-3-methylbutanoate + NADP+ <=> (S)-2-Acetolactate + NADPH + H+ (R04439, EC 1.1.1.86). Catalysed by ketol-acid reductoisomerase: BINDI_1333.
(4) (R)-2,3-Dihydroxy-3-methylbutanoate => 3-Methyl-2-oxobutanoic acid. (R)-2,3-Dihydroxy-3-methylbutanoate <=> 3-Methyl-2-oxobutanoic acid + H2O (R04441, EC 4.2.1.9). Catalysed by dihydroxy-acid dehydratase: BINDI_0888.
(5) 3-Methyl-2-oxobutanoic acid => L-Valine. L-Valine + 2-Oxoglutarate <=> 3-Methyl-2-oxobutanoic acid + L-Glutamate (R01214, EC 2.6.1.42). Catalysed by branched-chain amino acid aminotransferase: BINDI_0682.
(6) New starting compound: 2-Oxobutanoate => (S)-2-Aceto-2-hydroxybutanoate. Pyruvate + 2-Oxobutanoate <=> (S)-2-Aceto-2-hydroxybutanoate + CO2 (R08648, EC 2.2.1.6). Catalysed by acetolactate synthase I/II/III large subunit: BINDI_0220; acetolactate synthase I/III small subunit: BINDI_0219.
(7) (S)-2-Aceto-2-hydroxybutanoate <=> (R)-3-Hydroxy-3-methyl-2-oxopentanoate (R05069, EC 1.1.1.86). Catalysed by ketol-acid reductoisomerase: BINDI_1333.
(8) (R)-3-Hydroxy-3-methyl-2-oxopentanoate <=> (R)-2,3-Dihydroxy-3-methylpentanoate. (R)-2,3-Dihydroxy-3-methylpentanoate + NADP+ <=> (R)-3-Hydroxy-3-methyl-2-oxopentanoate + NADPH + H+ (R05068, EC 1.1.1.86). Catalysed by ketol-acid reductoisomerase: BINDI_1333.
(9) (R)-2,3-Dihydroxy-3-methylpentanoate => (S)-3-Methyl-2-oxopentanoic acid. (R)-2,3-Dihydroxy-3-methylpentanoate <=> (S)-3-Methyl-2-oxopentanoic acid + H2O (R05070, EC 4.2.1.9). Catalysed by dihydroxy-acid dehydratase: BINDI_0888.
(10) (S)-3-Methyl-2-oxopentanoic acid => L-Isoleucine. L-Isoleucine + 2-Oxoglutarate <=> (S)-3-Methyl-2-oxopentanoic acid + L-Glutamate (R02199, EC 2.6.1.42). Catalysed by branched-chain amino acid aminotransferase: BINDI_0682.

Reaction sequence 2
(1) 3-Methyl-2-oxobutanoic acid + Acetyl-CoA => alpha-Isopropylmalate. alpha-Isopropylmalate + CoA <=> Acetyl-CoA + 3-Methyl-2-oxobutanoic acid + H2O (R01213, EC 2.3.3.13). Catalysed by 2-isopropylmalate synthase: BINDI_1251.
(2) alpha-Isopropylmalate <=> (2R,3S)-3-Isopropylmalate. alpha-Isopropylmalate <=> 2-Isopropylmaleate + H2O (R03968, EC 4.2.1.33). Catalysed by 3-isopropylmalate/(R)-2-methylmalate dehydratase large subunit: BINDI_0188; 3-isopropylmalate/(R)-2-methylmalate dehydratase small subunit: BINDI_0189. Then: (2R,3S)-3-Isopropylmalate <=> 2-Isopropylmaleate + H2O (R04001, EC 4.2.1.33). Catalysed by 3-isopropylmalate/(R)-2-methylmalate dehydratase large subunit: BINDI_0188; 3-isopropylmalate/(R)-2-methylmalate dehydratase small subunit: BINDI_0189.
(3) (2R,3S)-3-Isopropylmalate => 4-Methyl-2-oxopentanoate. (2R,3S)-3-Isopropylmalate + NAD+ <=> (2S)-2-Isopropyl-3-oxosuccinate + NADH + H+ (R04426, EC 1.1.1.85). Catalysed by 3-isopropylmalate dehydrogenase: BINDI_0270. Then: 4-Methyl-2-oxopentanoate + CO2 <=> (2S)-2-Isopropyl-3-oxosuccinate (R01652). Non-enzymatic.

Reaction sequence 3 (genes listed for only part of it)
(1) Pyruvate => (R)-2-Methylmalate. Reaction R07399. No gene is listed for this step.
(2) (R)-2-Methylmalate => 2-Methylmaleate. (R)-2-Methylmalate <=> 2-Methylmaleate + H2O (R03896, EC 4.2.1.35). Catalysed by 3-isopropylmalate/(R)-2-methylmalate dehydratase large subunit: BINDI_0188; 3-isopropylmalate/(R)-2-methylmalate dehydratase small subunit: BINDI_0189.
(3) 2-Methylmaleate => D-erythro-3-Methylmalate. 2-Methylmaleate + H2O <=> D-erythro-3-Methylmalate (R03898, EC 4.2.1.35). Catalysed by 3-isopropylmalate/(R)-2-methylmalate dehydratase large subunit: BINDI_0188; 3-isopropylmalate/(R)-2-methylmalate dehydratase small subunit: BINDI_0189.
(4) D-erythro-3-Methylmalate => 2-Oxobutanoate. 2-Oxobutanoate + CO2 + NADH + H+ <=> D-erythro-3-Methylmalate + NAD+ (R00994, EC 1.1.1.85). Catalysed by 3-isopropylmalate dehydrogenase: BINDI_0270.

Further reactions
* L-Threonine => 2-Oxobutanoate. L-Threonine <=> 2-Oxobutanoate + Ammonia (R00996, EC 4.3.1.19). Catalysed by threonine dehydratase: BINDI_0072.
* L-Leucine <=> 4-Methyl-2-oxopentanoate. L-Leucine + 2-Oxoglutarate <=> 4-Methyl-2-oxopentanoate + L-Glutamate (R01090, EC 2.6.1.42). Catalysed by branched-chain amino acid aminotransferase: BINDI_0682.

This pathway is Valine, leucine and isoleucine biosynthesis - Bifidobacterium indicum.
KEGG pathway bii00290
Class: Metabolism > Amino acid metabolism

Modules complete in this genome
* Valine/isoleucine biosynthesis, pyruvate => valine / 2-oxobutanoate => isoleucine (M00019)
* Isoleucine biosynthesis, threonine => 2-oxobutanoate => isoleucine (M00570)
* Leucine biosynthesis, 2-oxoisovalerate => 2-oxoisocaproate (M00432)
